Organism: Flavobacterium urumqiense. Proteins placed by automatic annotation (unreviewed entries).

Sub-pathway: 1-deoxy-D-xylulose 5-phosphate from D-glyceraldehyde 3-phosphate and pyruvate
Step 1 of 1: 1-deoxy-D-xylulose-5-phosphate synthase (EC 2.2.1.7). Genes: dxs (SAMN04488130_102236, A0A1H5UFB5)
  D-glyceraldehyde 3-phosphate + pyruvate + H(+) = 1-deoxy-D-xylulose 5-phosphate + CO2 [RHEA:12605]

Pathway: 1-deoxy-D-xylulose 5-phosphate biosynthesis (metabolic intermediate biosynthesis) in Flavobacterium urumqiense.
